A KEGG organism pathway
Organism: Onychostruthus taczanowskii (white-rumped snowfinch) (Eukaryotes > Animals > Birds > Passeriformes)
The steps and any description are KEGG's general ones. This genome's genes are matched to them by orthology.

## Reaction sequence 1
1. Uracil <=> 5,6-Dihydrouracil. 5,6-Dihydrouracil + NADP+ <=> Uracil + NADPH + H+ (R00978, EC 1.3.1.2). Catalysed by dihydropyrimidine dehydrogenase (NADP+): DPYD (121345174).
2. 5,6-Dihydrouracil <=> 3-Ureidopropionate. 5,6-Dihydrouracil + H2O <=> 3-Ureidopropionate (R02269, EC 3.5.2.2). Catalysed by dihydropyrimidinase: DPYS (121340175).
3. 3-Ureidopropionate => beta-Alanine. 3-Ureidopropionate + H2O <=> beta-Alanine + CO2 + Ammonia (R00905, EC 3.5.1.6). Catalysed by beta-ureidopropionase: UPB1 (121344425).
4. New starting compound: Thymine <=> (R)-5,6-Dihydrothymine. (R)-5,6-Dihydrothymine + NADP+ <=> Thymine + NADPH + H+ (R01415, EC 1.3.1.2). Catalysed by dihydropyrimidine dehydrogenase (NADP+): DPYD.
5. (R)-5,6-Dihydrothymine <=> (R)-3-Ureidoisobutyrate. (R)-5,6-Dihydrothymine + H2O <=> (R)-3-Ureidoisobutyrate (R03055, EC 3.5.2.2). Catalysed by dihydropyrimidinase: DPYS.
6. (R)-3-Ureidoisobutyrate => (R)-3-Amino-2-methylpropanoate. (R)-3-Ureidoisobutyrate + H2O <=> (R)-3-Amino-2-methylpropanoate + CO2 + Ammonia (R04666, EC 3.5.1.6). Catalysed by beta-ureidopropionase: UPB1.

## Reaction sequence 2
1. UDP => dUDP. dUDP + Thioredoxin disulfide + H2O <=> Thioredoxin + UDP (R02018, EC 1.17.4.1). Catalysed by ribonucleoside-diphosphate reductase subunit M1: RRM1 (121334240); ribonucleoside-diphosphate reductase subunit M2: RRM2B (121340349), RRM2 (121344810).
2. dUDP <=> dUTP. ATP + dUDP <=> ADP + dUTP (R02331, EC 2.7.4.6). Catalysed by nucleoside-diphosphate kinase: NME4 (121337077), NME3 (121337111), NME6 (121337183), 121338370, 121338430, NME7 (121339362); adenylate/nucleoside-diphosphate kinase: AK9 (121341396).
3. dUTP => dUMP. dUTP + H2O <=> dUMP + Diphosphate (R02100, EC 3.6.1.23). Catalysed by dUTP diphosphatase: DUT (121343601).
4. dUMP => dTMP. dUMP + 5,10-Methylenetetrahydrofolate <=> Dihydrofolate + dTMP (R02101, EC 2.1.1.45). Catalysed by thymidylate synthase: TYMS (121333199).
5. dTMP => dTDP. ATP + dTMP <=> ADP + dTDP (R02094, EC 2.7.4.9). Catalysed by dTMP kinase: DTYMK (121342183).
6. dTDP <=> dTTP. ATP + dTDP <=> ADP + dTTP (R02093, EC 2.7.4.6). Catalysed by nucleoside-diphosphate kinase: NME4, NME3, NME6, 121338370, 121338430, NME7; adenylate/nucleoside-diphosphate kinase: AK9.

## Reaction sequence 3
1. UMP <=> UDP. ATP + UMP <=> ADP + UDP (R00158, EC 2.7.4.14). Catalysed by UMP-CMP kinase: CMPK1 (121345041); UMP-CMP kinase 2, mitochondrial: CMPK2 (121344282).
2. UDP <=> UTP. ATP + UDP <=> ADP + UTP (R00156, EC 2.7.4.6). Catalysed by nucleoside-diphosphate kinase: NME4, NME3, NME6, 121338370, 121338430, NME7; adenylate/nucleoside-diphosphate kinase: AK9.
3. UTP => CTP. ATP + UTP + Ammonia <=> ADP + Orthophosphate + CTP (R00571, EC 6.3.4.2). Catalysed by CTP synthase: CTPS2 (121333412), CTPS1 (121342857). Alternatively: ATP + UTP + L-Glutamine + H2O <=> ADP + Orthophosphate + CTP + L-Glutamate (R00573, EC 6.3.4.2). Catalysed by CTP synthase: CTPS2, CTPS1.
4. CTP <=> CDP. ATP + CDP <=> ADP + CTP (R00570, EC 2.7.4.6). Catalysed by nucleoside-diphosphate kinase: NME4, NME3, NME6, 121338370, 121338430, NME7; adenylate/nucleoside-diphosphate kinase: AK9.

## Reaction sequence 4
1. ADP => dADP. dADP + Thioredoxin disulfide + H2O <=> Thioredoxin + ADP (R02017, EC 1.17.4.1). Catalysed by ribonucleoside-diphosphate reductase subunit M1: RRM1; ribonucleoside-diphosphate reductase subunit M2: RRM2B, RRM2.
2. dADP => dATP. ATP + dADP <=> ADP + dATP (R01137, EC 2.7.4.6). Catalysed by nucleoside-diphosphate kinase: NME4, NME3, NME6, 121338370, 121338430, NME7; adenylate/nucleoside-diphosphate kinase: AK9.
3. New starting compound: GDP => dGDP. dGDP + Thioredoxin disulfide + H2O <=> GDP + Thioredoxin (R02019, EC 1.17.4.1). Catalysed by ribonucleoside-diphosphate reductase subunit M1: RRM1; ribonucleoside-diphosphate reductase subunit M2: RRM2B, RRM2.
4. dGDP => dGTP. ATP + dGDP <=> ADP + dGTP (R01857, EC 2.7.4.6). Catalysed by nucleoside-diphosphate kinase: NME4, NME3, NME6, 121338370, 121338430, NME7; adenylate/nucleoside-diphosphate kinase: AK9.
5. New starting compound: CDP => dCDP. dCDP + Thioredoxin disulfide + H2O <=> Thioredoxin + CDP (R02024, EC 1.17.4.1). Catalysed by ribonucleoside-diphosphate reductase subunit M1: RRM1; ribonucleoside-diphosphate reductase subunit M2: RRM2B, RRM2.
6. dCDP <=> dCTP. ATP + dCDP <=> ADP + dCTP (R02326, EC 2.7.4.6). Catalysed by nucleoside-diphosphate kinase: NME4, NME3, NME6, 121338370, 121338430, NME7; adenylate/nucleoside-diphosphate kinase: AK9.
7. New starting compound: UDP => dUDP. Reaction R02018 (RRM1, RRM2B, RRM2), as in step 1 of reaction sequence 2.
8. dUDP <=> dUTP. Reaction R02331 (NME4, NME3, NME6, 121338370, 121338430, NME7, AK9), as in step 2 of reaction sequence 2.

## Reaction sequence 5
1. L-Glutamine => Carbamoyl phosphate. 2 ATP + L-Glutamine + HCO3- + H2O <=> 2 ADP + Orthophosphate + L-Glutamate + Carbamoyl phosphate (R00575, EC 6.3.5.5). Catalysed by carbamoyl-phosphate synthase / aspartate carbamoyltransferase / dihydroorotase: CAD (121336253).
2. Carbamoyl phosphate => N-Carbamoyl-L-aspartate. Carbamoyl phosphate + L-Aspartate <=> Orthophosphate + N-Carbamoyl-L-aspartate (R01397, EC 2.1.3.2). Catalysed by carbamoyl-phosphate synthase / aspartate carbamoyltransferase / dihydroorotase: CAD.
3. N-Carbamoyl-L-aspartate <=> (S)-Dihydroorotate. (S)-Dihydroorotate + H2O <=> N-Carbamoyl-L-aspartate (R01993, EC 3.5.2.3). Catalysed by carbamoyl-phosphate synthase / aspartate carbamoyltransferase / dihydroorotase: CAD.
4. (S)-Dihydroorotate <=> Orotate. (S)-Dihydroorotate + Quinone <=> Orotate + Hydroquinone (R01868, EC 1.3.5.2). Catalysed by dihydroorotate dehydrogenase: DHODH (121333934).
5. Orotate + 5-Phospho-alpha-D-ribose 1-diphosphate <=> Orotidine 5'-phosphate. Orotidine 5'-phosphate + Diphosphate <=> Orotate + 5-Phospho-alpha-D-ribose 1-diphosphate (R01870, EC 2.4.2.10). Catalysed by uridine monophosphate synthetase: UMPS (121338465).
6. Orotidine 5'-phosphate => UMP. Orotidine 5'-phosphate <=> UMP + CO2 (R00965, EC 4.1.1.23). Catalysed by uridine monophosphate synthetase: UMPS.

## Further reactions
  UMP => Uridine. UMP + H2O <=> Uridine + Orthophosphate (R00963, EC 3.1.3.5). Catalysed by 5'-nucleotidase: NT5M (121334457), NT5C (121338303), 121341531, NT5C2 (121341633), NT5C1A (121342765), 121344750, 121346822; 5'-nucleotidase: NT5E (121339998).
  Uridine => UMP. ATP + Uridine <=> ADP + UMP (R00964, EC 2.7.1.48). Catalysed by uridine kinase: UCKL1 (121331621), 121336263, UCK1 (121336964), UCK2 (121344320).
  Uracil <=> Pseudouridine 5'-phosphate. Uracil + D-Ribose 5-phosphate <=> Pseudouridine 5'-phosphate + H2O (R01055, EC 4.2.1.70). Catalysed by pseudouridylate synthase / pseudouridine kinase: 121332854.
  Uridine => UMP. UTP + Uridine <=> UDP + UMP (R00967). Catalysed by uridine kinase: UCKL1, 121336263, UCK1, UCK2.
  Uridine => UMP. GTP + Uridine <=> GDP + UMP (R00968, EC 2.7.1.48). Catalysed by uridine kinase: UCKL1, 121336263, UCK1, UCK2.
  Uridine => UMP. ITP + Uridine <=> IDP + UMP (R00970). Catalysed by uridine kinase: UCKL1, 121336263, UCK1, UCK2.
  Uridine <=> Uracil. Uridine + Orthophosphate <=> Uracil + alpha-D-Ribose 1-phosphate (R01876, EC 2.4.2.3). Catalysed by uridine phosphorylase: UPP2 (121337420), UPP1 (121339734).
  Uridine => UMP. dGTP + Uridine <=> dGDP + UMP (R01880). Catalysed by uridine kinase: UCKL1, 121336263, UCK1, UCK2.
  Uridine => UMP. dTTP + Uridine <=> dTDP + UMP (R02097). Catalysed by uridine kinase: UCKL1, 121336263, UCK1, UCK2.
  Uridine => UMP. dCTP + Uridine <=> dCDP + UMP (R02327). Catalysed by uridine kinase: UCKL1, 121336263, UCK1, UCK2.
  Uridine => UMP. dUTP + Uridine <=> dUDP + UMP (R02332). Catalysed by uridine kinase: UCKL1, 121336263, UCK1, UCK2.
  UDP => UMP. UDP + H2O <=> UMP + Orthophosphate (R00155, EC 3.6.1.5, 3.6.1.6). Catalysed by apyrase: ENTPD8 (121336903), 121336905, 121336971, ENTPD3 (121337629), ENTPD1 (121341855); ectonucleoside triphosphate diphosphohydrolase 5/6: ENTPD5 (121331928), ENTPD6 (121346386); soluble calcium-activated nucleotidase 1: CANT1 (121338236); ectonucleoside triphosphate diphosphohydrolase 4: ENTPD4 (121346763).
  dUMP => dUDP. ATP + dUMP <=> ADP + dUDP (R02098, EC 2.7.4.9). Catalysed by dTMP kinase: DTYMK.
  dUMP => Deoxyuridine. dUMP + H2O <=> Deoxyuridine + Orthophosphate (R02102, EC 3.1.3.5, 3.1.3.89). Catalysed by 5'-nucleotidase: NT5M, NT5C, 121341531, NT5C2, NT5C1A, 121344750, 121346822; 5'-deoxynucleotidase: HDDC2 (121346193); 5'-nucleotidase: NT5E.
  Deoxyuridine => dUMP. ATP + Deoxyuridine <=> ADP + dUMP (R02099, EC 2.7.1.21). Catalysed by thymidine kinase: TK2 (121332200), TK1 (121338317).
  Deoxyuridine <=> Uracil. Deoxyuridine + Orthophosphate <=> Uracil + 2-Deoxy-D-ribose 1-phosphate (R02484, EC 2.4.2.3, 2.4.2.4). Catalysed by uridine phosphorylase: UPP2, UPP1; thymidine phosphorylase: TYMP (121336439).
  dTMP => Thymidine. dTMP + H2O <=> Thymidine + Orthophosphate (R01569, EC 3.1.3.5, 3.1.3.89). Catalysed by 5'-nucleotidase: NT5M, NT5C, 121341531, NT5C2, NT5C1A, 121344750, 121346822; 5'-deoxynucleotidase: HDDC2; 5'-nucleotidase: NT5E.
  Thymidine => dTMP. ATP + Thymidine <=> ADP + dTMP (R01567, EC 2.7.1.21). Catalysed by thymidine kinase: TK2, TK1.
  Thymidine <=> Thymine + 2-Deoxy-D-ribose 1-phosphate. Thymidine + Orthophosphate <=> Thymine + 2-Deoxy-D-ribose 1-phosphate (R01570, EC 2.4.2.4). Catalysed by thymidine phosphorylase: TYMP.
  dTDP => dTMP. dTDP + H2O <=> dTMP + Orthophosphate (R02092, EC 3.6.1.5). Catalysed by apyrase: ENTPD8, 121336905, 121336971, ENTPD3, ENTPD1.
  dTTP => dTDP. dTTP + H2O <=> dTDP + Orthophosphate (R02095, EC 3.6.1.5). Catalysed by apyrase: ENTPD8, 121336905, 121336971, ENTPD3, ENTPD1.
  dTTP => dTMP. dTTP + H2O <=> dTMP + Diphosphate (R11323, EC 3.6.1.9, 3.6.1.-). Catalysed by ectonucleotide pyrophosphatase/phosphodiesterase family member 1/3: ENPP1 (121346187), ENPP3 (121346188); putative bifunctional nucleoside triphosphate pyrophosphatase / methyltransferase: ASMTL (121345332).
  UTP => UDP. UTP + H2O <=> UDP + Orthophosphate (R00159, EC 3.6.1.5). Catalysed by apyrase: ENTPD8, 121336905, 121336971, ENTPD3, ENTPD1.
  UTP => UMP. UTP + H2O <=> UMP + Diphosphate (R00662, EC 3.6.1.9, 3.6.1.-). Catalysed by ectonucleotide pyrophosphatase/phosphodiesterase family member 1/3: ENPP1, ENPP3; putative bifunctional nucleoside triphosphate pyrophosphatase / methyltransferase: ASMTL.
  CTP => CMP. CTP + H2O <=> CMP + Diphosphate (R00515, EC 3.6.1.9, 3.6.1.-). Catalysed by ectonucleotide pyrophosphatase/phosphodiesterase family member 1/3: ENPP1, ENPP3; putative bifunctional nucleoside triphosphate pyrophosphatase / methyltransferase: ASMTL.
  Cytidine => CMP. ATP + Cytidine <=> ADP + CMP (R00513, EC 2.7.1.48). Catalysed by uridine kinase: UCKL1, 121336263, UCK1, UCK2.
  CMP => Cytidine. CMP + H2O <=> Cytidine + Orthophosphate (R00511, EC 3.1.3.5, 3.1.3.91). Catalysed by 5'-nucleotidase: NT5M, NT5C, 121341531, NT5C2, NT5C1A, 121344750, 121346822; 5'-nucleotidase: NT5E; 7-methylguanosine nucleotidase: NT5C3A (121337700), NT5C3B (121347722).
  Cytidine => CMP. UTP + Cytidine <=> UDP + CMP (R00516). Catalysed by uridine kinase: UCKL1, 121336263, UCK1, UCK2.
  CMP <=> CDP. ATP + CMP <=> ADP + CDP (R00512, EC 2.7.4.14). Catalysed by UMP-CMP kinase: CMPK1; UMP-CMP kinase 2, mitochondrial: CMPK2.
  CDP => CMP. CDP + H2O <=> CMP + Orthophosphate (R00514, EC 3.6.1.5). Catalysed by apyrase: ENTPD8, 121336905, 121336971, ENTPD3, ENTPD1.
  dCMP => dUMP. dCMP + H2O <=> dUMP + Ammonia (R01663, EC 3.5.4.12). Catalysed by dCMP deaminase: DCTD (121348422).
  dCMP => Deoxycytidine. dCMP + H2O <=> Deoxycytidine + Orthophosphate (R01664, EC 3.1.3.5, 3.1.3.89). Catalysed by 5'-nucleotidase: NT5M, NT5C, 121341531, NT5C2, NT5C1A, 121344750, 121346822; 5'-deoxynucleotidase: HDDC2; 5'-nucleotidase: NT5E.
  Deoxycytidine => dCMP. ATP + Deoxycytidine <=> ADP + dCMP (R01666, EC 2.7.1.74). Catalysed by deoxycitidine/deoxyadenosine/deoxyguanosine kinase: 121332426, DCK (121348175).
  dCMP <=> dCDP. ATP + dCMP <=> ADP + dCDP (R01665, EC 2.7.4.14). Catalysed by UMP-CMP kinase: CMPK1; UMP-CMP kinase 2, mitochondrial: CMPK2.
  2'-Deoxy-5-hydroxymethylcytidine-5'-diphosphate => 2'-Deoxy-5-hydroxymethylcytidine-5'-triphosphate. 2'-Deoxy-5-hydroxymethylcytidine-5'-diphosphate + ATP <=> 2'-Deoxy-5-hydroxymethylcytidine-5'-triphosphate + ADP (R00139, EC 2.7.4.6). Catalysed by nucleoside-diphosphate kinase: NME4, NME3, NME6, 121338370, 121338430, NME7.
  Deoxycytidine => Deoxyuridine. Deoxycytidine + H2O <=> Deoxyuridine + Ammonia (R02485, EC 3.5.4.5). Catalysed by cytidine deaminase: CDA (121344039).
  Cytidine => CMP. GTP + Cytidine <=> GDP + CMP (R00517, EC 2.7.1.48). Catalysed by uridine kinase: UCKL1, 121336263, UCK1, UCK2.
  Cytidine => CMP. dATP + Cytidine <=> dADP + CMP (R01548). Catalysed by uridine kinase: UCKL1, 121336263, UCK1, UCK2.
  Cytidine => Uridine. Cytidine + H2O <=> Uridine + Ammonia (R01878, EC 3.5.4.5). Catalysed by cytidine deaminase: CDA.
  Cytidine => CMP. dGTP + Cytidine <=> dGDP + CMP (R02091). Catalysed by uridine kinase: UCKL1, 121336263, UCK1, UCK2.
  Cytidine => CMP. dCTP + Cytidine <=> dCDP + CMP (R02371). Catalysed by uridine kinase: UCKL1, 121336263, UCK1, UCK2.
  Cytidine => CMP. dUTP + Cytidine <=> dUDP + CMP (R02372). Catalysed by uridine kinase: UCKL1, 121336263, UCK1, UCK2.
  CTP => CDP. CTP + H2O <=> CDP + Orthophosphate (R00569, EC 3.6.1.5). Catalysed by apyrase: ENTPD8, 121336905, 121336971, ENTPD3, ENTPD1.
  P1,P4-Bis(5'-uridyl) tetraphosphate => UTP. P1,P4-Bis(5'-uridyl) tetraphosphate + H2O <=> UTP + UMP (R00969, EC 3.6.1.17). Catalysed by bis(5'-nucleosidyl)-tetraphosphatase: NUDT2 (121345269).
  Pseudouridine => Pseudouridine 5'-phosphate. ATP + Pseudouridine <=> ADP + Pseudouridine 5'-phosphate (R03315, EC 2.7.1.83). Catalysed by pseudouridylate synthase / pseudouridine kinase: 121332854.

This pathway is Pyrimidine metabolism - Onychostruthus taczanowskii (white-rumped snowfinch).
KEGG pathway otc00240
Class: Metabolism > Nucleotide metabolism

## Modules complete in this genome
  Pyrimidine degradation, uracil => beta-alanine, thymine => 3-aminoisobutanoate (M00046)
  Pyrimidine ribonucleotide biosynthesis, UMP => UDP/UTP,CDP/CTP (M00052)
  Deoxyribonucleotide biosynthesis, ADP/GDP/CDP/UDP => dATP/dGTP/dCTP/dUTP (M00053)
  Pyrimidine deoxyribonucleotide biosynthesis, UDP => dTTP (M00938)
